Riboflavin biosynthesis in Mesorhizobium denitrificans

Class: Cofactor biosynthesis. Proteins placed by automatic annotation (unreviewed entries).

Sub-pathway: 2-hydroxy-3-oxobutyl phosphate from D-ribulose 5-phosphate
Step 1 of 1: 3,4-dihydroxy-2-butanone-4-phosphate synthase (EC 4.1.99.12). Genes: ribB (DY251_04335, A0A371XI13)
  D-ribulose 5-phosphate = (2S)-2-hydroxy-3-oxobutyl phosphate + formate + H(+) [RHEA:18457]

Sub-pathway: 5-amino-6-(D-ribitylamino)uracil from GTP
Step 2 of 4: diaminohydroxyphosphoribosylaminopyrimidine deaminase (EC 3.5.4.26); 5-amino-6-(5-phosphoribosylamino)uracil reductase (EC 1.1.1.193). Genes: ribD (DY251_17500, A0A371X8V7)
  2,5-diamino-6-hydroxy-4-(5-phosphoribosylamino)-pyrimidine + H2O + H(+) = 5-amino-6-(5-phospho-D-ribosylamino)uracil + NH4(+) [RHEA:21868]
  5-amino-6-(5-phospho-D-ribitylamino)uracil + NADP(+) = 5-amino-6-(5-phospho-D-ribosylamino)uracil + NADPH + H(+) [RHEA:17845]

Sub-pathway: riboflavin from 2-hydroxy-3-oxobutyl phosphate and 5-amino-6-(D-ribitylamino)uracil
Step 1 of 2: 6,7-dimethyl-8-ribityllumazine synthase (EC 2.5.1.78). Genes: ribH (DY251_17490, A0A371X8N7)
  (2S)-2-hydroxy-3-oxobutyl phosphate + 5-amino-6-(D-ribitylamino)uracil = 6,7-dimethyl-8-(1-D-ribityl)lumazine + phosphate + 2 H2O + H(+) [RHEA:26152]
